A KEGG organism pathway
Organism: Providencia alcalifaciens (Prokaryotes > Bacteria > Enterobacteria > Providencia)
Derived from the reference map by orthology, which does not show that the pathway is active here.

## Reaction sequence 1
Step 1: Pyruvate + Thiamin diphosphate => 2-(alpha-Hydroxyethyl)thiamine diphosphate. Pyruvate + Thiamin diphosphate <=> 2-(alpha-Hydroxyethyl)thiamine diphosphate + CO2 (R00014, EC 1.2.4.1). Catalysed by pyruvate dehydrogenase E1 component: aceE (CO695_10080).
Step 2: 2-(alpha-Hydroxyethyl)thiamine diphosphate + Enzyme N6-(lipoyl)lysine <=> [Dihydrolipoyllysine-residue acetyltransferase] S-acetyldihydrolipoyllysine + Thiamin diphosphate (R03270, EC 1.2.4.1). Catalysed by pyruvate dehydrogenase E1 component: aceE.
Step 3: [Dihydrolipoyllysine-residue acetyltransferase] S-acetyldihydrolipoyllysine => Acetyl-CoA + Enzyme N6-(dihydrolipoyl)lysine. Acetyl-CoA + Enzyme N6-(dihydrolipoyl)lysine <=> CoA + [Dihydrolipoyllysine-residue acetyltransferase] S-acetyldihydrolipoyllysine (R02569, EC 2.3.1.12). Catalysed by pyruvate dehydrogenase E2 component (dihydrolipoyllysine-residue acetyltransferase): aceF (CO695_10085).
Alternative to steps 1-3: Pyruvate => Acetyl-CoA. Pyruvate + CoA + NAD+ <=> Acetyl-CoA + CO2 + NADH + H+ (R00209, EC 1.2.1.104). Catalysed by pyruvate dehydrogenase E1 component: aceE; dihydrolipoyl dehydrogenase: lpdA (CO695_10090); pyruvate dehydrogenase E2 component (dihydrolipoyllysine-residue acetyltransferase): aceF.
Step 4: Enzyme N6-(dihydrolipoyl)lysine <=> Enzyme N6-(lipoyl)lysine. Enzyme N6-(dihydrolipoyl)lysine + NAD+ <=> Enzyme N6-(lipoyl)lysine + NADH + H+ (R07618, EC 1.8.1.4). Catalysed by dihydrolipoyl dehydrogenase: lpdA.

## Reaction sequence 2
Step 1: Octanoyl-[acp] => [Lipoyl-carrier protein E2]-N6-octanoyl-L-lysine. Octanoyl-[acp] + Lipoyl-carrier protein E2 <=> [Lipoyl-carrier protein E2]-N6-octanoyl-L-lysine + Acyl-carrier protein (R12427, EC 2.3.1.181). Catalysed by lipoyl(octanoyl) transferase: CO695_00055.
Step 2: [Lipoyl-carrier protein E2]-N6-octanoyl-L-lysine => Enzyme N6-(dihydrolipoyl)lysine. [Lipoyl-carrier protein E2]-N6-octanoyl-L-lysine + [Fe-S] cluster scaffold protein carrying a [4Fe-4S]2+ cluster + 2 S-Adenosyl-L-methionine + 2 Reduced [2Fe-2S] ferredoxin + 8 H+ <=> Enzyme N6-(dihydrolipoyl)lysine + [Fe-S] cluster scaffold protein + 2 Hydrogen sulfide + 4 Fe2+ + 2 L-Methionine + 2 5'-Deoxyadenosine + 2 Oxidized [2Fe-2S] ferredoxin (R12423, EC 2.8.1.8). Catalysed by lipoyl synthase: lipA (CO695_00060).
Step 3: From the substrate of step 1: Octanoyl-[acp] => [Glycine cleavage system H]-N6-octanoyl-L-lysine. Octanoyl-[acp] + Glycine cleavage system H <=> [Glycine cleavage system H]-N6-octanoyl-L-lysine + Acyl-carrier protein (R12428, EC 2.3.1.181). Catalysed by lipoyl(octanoyl) transferase: CO695_00055.
Step 4: [Glycine cleavage system H]-N6-octanoyl-L-lysine => Dihydrolipoylprotein. [Glycine cleavage system H]-N6-octanoyl-L-lysine + [Fe-S] cluster scaffold protein carrying a [4Fe-4S]2+ cluster + 2 S-Adenosyl-L-methionine + 2 Reduced [2Fe-2S] ferredoxin + 8 H+ <=> Dihydrolipoylprotein + [Fe-S] cluster scaffold protein + 2 Hydrogen sulfide + 4 Fe2+ + 2 L-Methionine + 2 5'-Deoxyadenosine + 2 Oxidized [2Fe-2S] ferredoxin (R12424, EC 2.8.1.8). Catalysed by lipoyl synthase: lipA.

## Reaction sequence 3
Step 1: Glycine + Lipoylprotein <=> [Protein]-S8-aminomethyldihydrolipoyllysine + CO2 (R03425, EC 1.4.4.2). Catalysed by glycine cleavage system P protein (glycine dehydrogenase): CO695_10200.
Step 2: [Protein]-S8-aminomethyldihydrolipoyllysine + Tetrahydrofolate <=> Dihydrolipoylprotein + 5,10-Methylenetetrahydrofolate + Ammonia (R04125, EC 2.1.2.10). Catalysed by glycine cleavage system T protein (aminomethyltransferase): gcvT (CO695_10190).
Step 3: Dihydrolipoylprotein <=> Lipoylprotein. Dihydrolipoylprotein + NAD+ <=> Lipoylprotein + NADH + H+ (R03815, EC 1.8.1.4). Catalysed by dihydrolipoyl dehydrogenase: lpdA.
Step 4: From the substrate of step 2: Glycine + Tetrahydrofolate => Ammonia + 5,10-Methylenetetrahydrofolate. Glycine + Tetrahydrofolate + NAD+ <=> 5,10-Methylenetetrahydrofolate + Ammonia + CO2 + NADH + H+ (R01221, EC 1.4.1.27). Catalysed by glycine cleavage system P protein (glycine dehydrogenase): CO695_10200; dihydrolipoyl dehydrogenase: lpdA; glycine cleavage system T protein (aminomethyltransferase): gcvT; glycine cleavage system H protein: gcvH (CO695_10195).

## Further reactions
2-Oxoglutarate + Thiamin diphosphate => 3-Carboxy-1-hydroxypropyl-ThPP. 2-Oxoglutarate + Thiamin diphosphate <=> 3-Carboxy-1-hydroxypropyl-ThPP + CO2 (R00621, EC 1.2.4.2). Catalysed by 2-oxoglutarate dehydrogenase E1 component: CO695_18505.
3-Carboxy-1-hydroxypropyl-ThPP + Enzyme N6-(lipoyl)lysine <=> [Dihydrolipoyllysine-residue succinyltransferase] S-succinyldihydrolipoyllysine + Thiamin diphosphate (R03316, EC 1.2.4.2). Catalysed by 2-oxoglutarate dehydrogenase E1 component: CO695_18505.
[Dihydrolipoyllysine-residue succinyltransferase] S-glutaryldihydrolipoyllysine => Enzyme N6-(dihydrolipoyl)lysine + Glutaryl-CoA. Glutaryl-CoA + Enzyme N6-(dihydrolipoyl)lysine <=> CoA + [Dihydrolipoyllysine-residue succinyltransferase] S-glutaryldihydrolipoyllysine (R02571, EC 2.3.1.61). Catalysed by 2-oxoglutarate dehydrogenase E2 component (dihydrolipoamide succinyltransferase): CO695_18500.
[Dihydrolipoyllysine-residue succinyltransferase] S-succinyldihydrolipoyllysine => Succinyl-CoA + Enzyme N6-(dihydrolipoyl)lysine. Succinyl-CoA + Enzyme N6-(dihydrolipoyl)lysine <=> CoA + [Dihydrolipoyllysine-residue succinyltransferase] S-succinyldihydrolipoyllysine (R02570, EC 2.3.1.61). Catalysed by 2-oxoglutarate dehydrogenase E2 component (dihydrolipoamide succinyltransferase): CO695_18500.
(R)-Lipoate => Lipoyl-AMP. ATP + (R)-Lipoate <=> Diphosphate + Lipoyl-AMP (R07770, EC 6.3.1.20). Catalysed by lipoate---protein ligase: lplA (CO695_15970).
Octanoic acid => [Lipoyl-carrier protein E2]-N6-octanoyl-L-lysine. ATP + Octanoic acid + Lipoyl-carrier protein E2 <=> [Lipoyl-carrier protein E2]-N6-octanoyl-L-lysine + AMP + Diphosphate (R12429, EC 6.3.1.20). Catalysed by lipoate---protein ligase: lplA.
(R)-Lipoate => Lipoylprotein. ATP + (R)-Lipoate + Glycine cleavage system H <=> Lipoylprotein + AMP + Diphosphate (R12433, EC 6.3.1.20). Catalysed by lipoate---protein ligase: lplA.
Dihydrolipoate => Dihydrolipoyl-AMP. ATP + Dihydrolipoate <=> Dihydrolipoyl-AMP + Diphosphate (R12434). Catalysed by lipoate---protein ligase: lplA.
(R)-Lipoate => Enzyme N6-(lipoyl)lysine. ATP + (R)-Lipoate + Lipoyl-carrier protein E2 <=> Enzyme N6-(lipoyl)lysine + AMP + Diphosphate (R12449, EC 6.3.1.20). Catalysed by lipoate---protein ligase: lplA.

Name of this pathway: Lipoic acid metabolism - Providencia alcalifaciens
KEGG pathway pala00785
Class: Metabolism > Metabolism of cofactors and vitamins

## Modules complete in this genome
Glycine cleavage system (M00621)
Pyruvate oxidation, pyruvate => acetyl-CoA (M00307)
Lipoic acid biosynthesis, plants and bacteria, octanoyl-ACP => dihydrolipoyl-E2/H (M00881)
